Vesicle trafficking > Golgi-ER retrograde trafficking > Coat protein I (COPI) coatomer machinery
Sorghum bicolor, MapMan bin assignment (PLAZA 5.0)

Identifier: 22.2.1
Parent bin: Vesicle trafficking > Golgi-ER retrograde trafficking
Child terms with annotated genes: Vesicle trafficking > Golgi-ER retrograde trafficking > Coat protein I (COPI) coatomer machinery > coat protein complex (15)

Vesicle trafficking > Golgi-ER retrograde trafficking > Coat protein I (COPI) coatomer machinery > coat protein complex (15):
- LOC8084335 (coatomer subunit alpha-3)
- LOC8084799 (coatomer subunit delta-2)
- Sobic.K020500
- LOC110430029 (coatomer subunit zeta-1)
- LOC110435114 (coatomer subunit beta'-2-like)
- LOC8065049 (coatomer subunit beta'-2)
- LOC8082944 (coatomer subunit beta'-2)
- LOC8054681 (coatomer subunit beta-2)
- LOC8063393 (coatomer subunit alpha-3)
- LOC8056843 (coatomer subunit gamma-1)
- LOC8072329 (coatomer subunit epsilon-1)
- LOC8073871 (coatomer subunit delta-3)
- LOC8079570 (coatomer subunit epsilon-2)
- LOC8063680 (coatomer subunit gamma-2)
- LOC110433135 (coatomer subunit zeta-2)
